Purine catabolism in Bacteroides stercoris ERR2230142
Subsystem of AGORA2 Bacteroides stercoris ERR2230142, a genome-scale metabolic model of Bacteroides stercoris ERR2230142, version 2.01. It holds 8 reactions and 8 genes.

1. 5aizc decarboxylase (5AIZCDC), EC 4.1.1.21
   5-amino-1-(5-phospho-D-ribosyl)imidazole-4-carboxylate + H+ => 5-amino-1-(5-phospho-D-ribosyl)imidazole + CO2  (cytosol)
   Genes: (unknown gene and ERR2230142.contigs.RAST.CDS.2320) or ERR2230142.contigs.RAST.CDS.2320

2. 5-Nucleotidase (IMP) (NTD11), EC 3.1.3.5, 3.1.3.99
   H2O + IMP => Inosine + phosphate  (cytosol)
   Genes: ERR2230142.contigs.RAST.CDS.2456 or ERR2230142.contigs.RAST.CDS.219 or ERR2230142.contigs.RAST.CDS.2455

3. Purine-Nucleoside Phosphorylase (Inosine) (PUNP5), EC 2.4.2.1, 2.4.2.15
   Inosine + phosphate <=> Hypoxanthine + alpha-D-Ribose 1-phosphate  (cytosol)
   Genes: ERR2230142.contigs.RAST.CDS.423 or ERR2230142.contigs.RAST.CDS.2948

4. Purine-Nucleoside Phosphorylase (Deoxyinosine) (PUNP6), EC 2.4.2.1, 2.4.2.4
   Deoxyinosine + phosphate <=> 2-Deoxy-D-ribose 1-phosphate + Hypoxanthine  (cytosol)
   Genes: ERR2230142.contigs.RAST.CDS.423 or ERR2230142.contigs.RAST.CDS.2948

5. Purine-Nucleoside Phosphorylase (Deoxyadenosine) (PUNP2), EC 2.4.2.1
   2-deoxyadenosine + phosphate <=> 2-Deoxy-D-ribose 1-phosphate + Adenine  (cytosol)
   Genes: ERR2230142.contigs.RAST.CDS.2948 or ERR2230142.contigs.RAST.CDS.423

6. Purine-Nucleoside Phosphorylase (Deoxyguanosine) (PUNP4), EC 2.4.2.1, 2.4.2.4
   Deoxyguanosine + phosphate <=> 2-Deoxy-D-ribose 1-phosphate + Guanine  (cytosol)
   Genes: ERR2230142.contigs.RAST.CDS.2948 or ERR2230142.contigs.RAST.CDS.423

7. Purine-Nucleoside Phosphorylase (Guanosine) (PUNP3), EC 2.4.2.1, 2.4.2.15
   Guanosine + phosphate <=> Guanine + alpha-D-Ribose 1-phosphate  (cytosol)
   Genes: ERR2230142.contigs.RAST.CDS.423 or ERR2230142.contigs.RAST.CDS.2948

8. Xanthine phosphoribosyltransferase, reversible (XPPTr), EC 2.4.2.22, 2.4.2.8
   Diphosphate + Xanthosine 5-phosphate <=> 5-Phospho-alpha-D-ribose 1-diphosphate + Xanthine  (cytosol)
   Genes: ERR2230142.contigs.RAST.CDS.3247 or ERR2230142.contigs.RAST.CDS.1277